Organism: Spirochaeta isovalerica. Proteins placed by automatic annotation (unreviewed entries).

Sub-pathway: L-glutamate 5-semialdehyde from L-glutamate
Step 1 of 2: glutamate 5-kinase (EC 2.7.2.11). Genes: proB (HNR50_000264, A0A841R5G6)
  L-glutamate + ATP = L-glutamyl 5-phosphate + ADP [RHEA:14877]
Step 2 of 2: glutamate-5-semialdehyde dehydrogenase (EC 1.2.1.41). Genes: proA (HNR50_000263, A0A841R6F7)
  L-glutamate 5-semialdehyde + phosphate + NADP(+) = L-glutamyl 5-phosphate + NADPH + H(+) [RHEA:19541]

Sub-pathway: L-proline from L-glutamate 5-semialdehyde
Step 1 of 1: pyrroline-5-carboxylate reductase (EC 1.5.1.2). Genes: proC (HNR50_003719, A0A841RF69)
  L-proline + NAD(+) = (S)-1-pyrroline-5-carboxylate + NADH + 2 H(+) [RHEA:14105]
  L-proline + NADP(+) = (S)-1-pyrroline-5-carboxylate + NADPH + 2 H(+) [RHEA:14109]

Pathway: L-proline biosynthesis (amino-acid biosynthesis) in Spirochaeta isovalerica.
